# Glycolysis / Gluconeogenesis - Caldalkalibacillus thermarum
KEGG pathway cthu00010
Organism: Caldalkalibacillus thermarum (Prokaryotes > Bacteria > Bacilli > Caldalkalibacillus)
Projected from a reference pathway through KEGG orthologs, so not all of it need apply to this organism.
Only part of this genome's gene assignments is listed here.
Class: Metabolism > Carbohydrate metabolism

[Glycolysis (Embden-Meyerhof pathway), glucose => pyruvate (module M00001, complete in this genome)]
1. alpha-D-Glucose => alpha-D-Glucose 6-phosphate. ATP + alpha-D-Glucose <=> ADP + alpha-D-Glucose 6-phosphate (R01786, EC 2.7.1.2). Catalysed by glucokinase: HUR95_13535.
2. alpha-D-Glucose 6-phosphate <=> D-Fructose 6-phosphate (R13199, EC 5.3.1.9). Catalysed by glucose-6-phosphate isomerase: HUR95_06570.
3. D-Fructose 6-phosphate => D-Fructose 1,6-bisphosphate. ATP + D-Fructose 6-phosphate <=> ADP + D-Fructose 1,6-bisphosphate (R00756, EC 2.7.1.11). Catalysed by 6-phosphofructokinase 1: pfkA (HUR95_06785).
4. D-Fructose 1,6-bisphosphate <=> Glycerone phosphate + D-Glyceraldehyde 3-phosphate (R01068, EC 4.1.2.13). Catalysed by fructose-bisphosphate aldolase, class II: fba (HUR95_01875).
5. Glycerone phosphate <=> D-Glyceraldehyde 3-phosphate. D-Glyceraldehyde 3-phosphate <=> Glycerone phosphate (R01015, EC 5.3.1.1). Catalysed by triosephosphate isomerase (TIM): tpiA (HUR95_17060).
6. D-Glyceraldehyde 3-phosphate <=> 3-Phospho-D-glyceroyl phosphate. D-Glyceraldehyde 3-phosphate + Orthophosphate + NAD+ <=> 3-Phospho-D-glyceroyl phosphate + NADH + H+ (R01061, EC 1.2.1.12, 1.2.1.59). Catalysed by glyceraldehyde 3-phosphate dehydrogenase (phosphorylating): HUR95_17070; glyceraldehyde-3-phosphate dehydrogenase (NAD(P)+) (phosphorylating): HUR95_06860. Alternatively: D-Glyceraldehyde 3-phosphate + Orthophosphate + NADP+ <=> 3-Phospho-D-glyceroyl phosphate + NADPH + H+ (R01063, EC 1.2.1.59). Catalysed by glyceraldehyde-3-phosphate dehydrogenase (NAD(P)+) (phosphorylating): HUR95_06860.
7. 3-Phospho-D-glyceroyl phosphate <=> 3-Phospho-D-glycerate. ATP + 3-Phospho-D-glycerate <=> ADP + 3-Phospho-D-glyceroyl phosphate (R01512, EC 2.7.2.3). Catalysed by phosphoglycerate kinase: HUR95_17065.
8. 3-Phospho-D-glycerate <=> 2-Phospho-D-glycerate. 2-Phospho-D-glycerate <=> 3-Phospho-D-glycerate (R01518, EC 5.4.2.11, 5.4.2.12). Catalysed by 2,3-bisphosphoglycerate-independent phosphoglycerate mutase: gpmI (HUR95_17055); 2,3-bisphosphoglycerate-dependent phosphoglycerate mutase: HUR95_16565.
9. 2-Phospho-D-glycerate <=> Phosphoenolpyruvate. 2-Phospho-D-glycerate <=> Phosphoenolpyruvate + H2O (R00658, EC 4.2.1.11). Catalysed by enolase 1/2/3: eno (HUR95_17050).
10. Phosphoenolpyruvate => Pyruvate. ATP + Pyruvate <=> ADP + Phosphoenolpyruvate (R00200, EC 2.7.1.40). Catalysed by pyruvate kinase: pyk (HUR95_06790).

[Gluconeogenesis, oxaloacetate => fructose-6P (module M00003, complete in this genome)]
1. Oxaloacetate => Phosphoenolpyruvate. ATP + Oxaloacetate <=> ADP + Phosphoenolpyruvate + CO2 (R00341, EC 4.1.1.49). Catalysed by phosphoenolpyruvate carboxykinase (ATP): pckA (HUR95_07150).
2. Phosphoenolpyruvate <=> 2-Phospho-D-glycerate. Reaction R00658 (eno), as in step 9 of module M00001.
3. 2-Phospho-D-glycerate <=> 3-Phospho-D-glycerate. Reaction R01518 (gpmI, HUR95_16565), as in step 8 of module M00001.
4. 3-Phospho-D-glycerate <=> 3-Phospho-D-glyceroyl phosphate. Reaction R01512 (HUR95_17065), as in step 7 of module M00001.
5. 3-Phospho-D-glyceroyl phosphate <=> D-Glyceraldehyde 3-phosphate. Reaction R01061 (HUR95_17070, HUR95_06860), as in step 6 of module M00001. Alternatively: Reaction R01063 (HUR95_06860), as in step 6 of module M00001.
6. D-Glyceraldehyde 3-phosphate <=> Glycerone phosphate. Reaction R01015 (tpiA), as in step 5 of module M00001.
7. Glycerone phosphate + D-Glyceraldehyde 3-phosphate <=> D-Fructose 1,6-bisphosphate. Reaction R01068 (fba), as in step 4 of module M00001.
8. D-Fructose 1,6-bisphosphate => D-Fructose 6-phosphate. D-Fructose 1,6-bisphosphate + H2O <=> D-Fructose 6-phosphate + Orthophosphate (R00762, EC 3.1.3.11). Catalysed by fructose-1,6-bisphosphatase II: glpX (HUR95_01860).

[Pyruvate oxidation, pyruvate => acetyl-CoA (module M00307, complete in this genome)]
1. Pyruvate + Thiamin diphosphate => 2-(alpha-Hydroxyethyl)thiamine diphosphate. Pyruvate + Thiamin diphosphate <=> 2-(alpha-Hydroxyethyl)thiamine diphosphate + CO2 (R00014, EC 1.2.4.1). Catalysed by pyruvate dehydrogenase E1 component subunit alpha: pdhA (HUR95_01235), pdhA (HUR95_03570), pdhA (HUR95_13870); pyruvate dehydrogenase E1 component subunit beta: HUR95_01230, HUR95_03580, HUR95_13865.
2. 2-(alpha-Hydroxyethyl)thiamine diphosphate + Enzyme N6-(lipoyl)lysine <=> [Dihydrolipoyllysine-residue acetyltransferase] S-acetyldihydrolipoyllysine + Thiamin diphosphate (R03270, EC 1.2.4.1). Catalysed by pyruvate dehydrogenase E1 component subunit alpha: pdhA; pyruvate dehydrogenase E1 component subunit beta: HUR95_01230, HUR95_03580, HUR95_13865.
3. [Dihydrolipoyllysine-residue acetyltransferase] S-acetyldihydrolipoyllysine <=> Acetyl-CoA + Enzyme N6-(dihydrolipoyl)lysine. Acetyl-CoA + Enzyme N6-(dihydrolipoyl)lysine <=> CoA + [Dihydrolipoyllysine-residue acetyltransferase] S-acetyldihydrolipoyllysine (R02569, EC 2.3.1.12). Catalysed by pyruvate dehydrogenase E2 component (dihydrolipoyllysine-residue acetyltransferase): HUR95_01225, HUR95_03585, HUR95_13860.
Alternative to steps 1-3: Pyruvate => Acetyl-CoA. Pyruvate + CoA + NAD+ <=> Acetyl-CoA + CO2 + NADH + H+ (R00209, EC 1.2.1.104). Catalysed by pyruvate dehydrogenase E1 component subunit alpha: pdhA; pyruvate dehydrogenase E1 component subunit beta: HUR95_01230, HUR95_03580, HUR95_13865; dihydrolipoyl dehydrogenase: lpdA (HUR95_09735), lpdA (HUR95_13855); pyruvate dehydrogenase E2 component (dihydrolipoyllysine-residue acetyltransferase): HUR95_01225, HUR95_03585, HUR95_13860. Alternatively: 2 Reduced ferredoxin + Acetyl-CoA + CO2 + 2 H+ <=> 2 Oxidized ferredoxin + Pyruvate + CoA (R01196, EC 1.2.7.1, 1.2.7.11). Catalysed by pyruvate ferredoxin oxidoreductase alpha subunit: HUR95_13010; pyruvate ferredoxin oxidoreductase gamma subunit: HUR95_13005; 2-oxoglutarate/2-oxoacid ferredoxin oxidoreductase subunit alpha: HUR95_11485; 2-oxoglutarate/2-oxoacid ferredoxin oxidoreductase subunit beta: HUR95_11480.
4. Enzyme N6-(dihydrolipoyl)lysine <=> Enzyme N6-(lipoyl)lysine. Enzyme N6-(dihydrolipoyl)lysine + NAD+ <=> Enzyme N6-(lipoyl)lysine + NADH + H+ (R07618, EC 1.8.1.4). Catalysed by dihydrolipoyl dehydrogenase: lpdA.

[Further reactions]
beta-D-Glucose => beta-D-Glucose 6-phosphate. ATP + beta-D-Glucose <=> ADP + beta-D-Glucose 6-phosphate (R01600, EC 2.7.1.2). Catalysed by glucokinase: HUR95_13535.
alpha-D-Glucose 6-phosphate <=> beta-D-Glucose 6-phosphate (R02739, EC 5.3.1.9). Catalysed by glucose-6-phosphate isomerase: HUR95_06570.
alpha-D-Glucose 6-phosphate <=> beta-D-Fructose 6-phosphate (R02740, EC 5.3.1.9). Catalysed by glucose-6-phosphate isomerase: HUR95_06570.
Acetate => Acetyl-CoA. ATP + Acetate + CoA <=> AMP + Diphosphate + Acetyl-CoA (R00235, EC 6.2.1.1). Catalysed by acetyl-CoA synthetase: HUR95_02150, HUR95_03960, acsA (HUR95_13350), acsA (HUR95_13880).
Acetaldehyde <=> Acetate. Acetaldehyde + NAD+ + H2O <=> Acetate + NADH + H+ (R00710, EC 1.2.1.3). Catalysed by aldehyde dehydrogenase (NAD+): HUR95_01470, HUR95_07910.
D-Glucose 1-phosphate <=> alpha-D-Glucose 6-phosphate (R00959, EC 5.4.2.2). Catalysed by phosphoglucomutase: HUR95_17110.

[Modules complete in this genome]
Glycolysis, core module involving three-carbon compounds (M00002)
Gluconeogenesis, oxaloacetate => fructose-6P (M00003)
Glycolysis (Embden-Meyerhof pathway), glucose => pyruvate (M00001)
Pyruvate oxidation, pyruvate => acetyl-CoA (M00307)
